L-arginine biosynthesis in Slackia faecicanis

Class: Amino-acid biosynthesis. Proteins placed by automatic annotation (unreviewed entries).

Sub-pathway: L-arginine from L-ornithine and carbamoyl phosphate
Step 2 of 3: argininosuccinate synthase (EC 6.3.4.5). Genes: argG (DMP07_07350, A0A3N0AE65)
  L-citrulline + L-aspartate + ATP = 2-(N(omega)-L-arginino)succinate + AMP + diphosphate + H(+) [RHEA:10932]
Step 3 of 3: argininosuccinate lyase (EC 4.3.2.1). Genes: argH (DMP07_07345, A0A3N0AE13)
  2-(N(omega)-L-arginino)succinate = fumarate + L-arginine [RHEA:24020]

Not placed at a step:
Other members. Genes: argR (DMP07_03715, A0A3N0AGT2)
